Pyrimidine biosynthesis in Candidatus Coatesbacteria bacterium

Genome GCA_020348885.1 (Other_Bacteria); 8 of 10 orthologous groups present.

- PyrB, Asparta (COG0540; Hte carbamoyltransferase, catalytic subunit): JSW52_01805 (UCE27513.1, 368 aa), JSW52_08280 (UCE26348.1, 308 aa)
- AllB, Dihydroorotase (COG0044; EC 3.5.2.3): JSW52_01810 (UCE27514.1, 439 aa), JSW52_08285 (UCE26349.1, 430 aa)
- PyrD, Dihydroorotate dehydrogenase (COG0167; EC 1.3.5.2): JSW52_01320 (UCE27421.1, 305 aa)
- PyrE, Orotate phosphoribosyltransferase (COG0461; EC 2.4.2.10): JSW52_12390 (UCE28453.1, 178 aa)
- PyrF, Orotidine-5'-phosphate decarboxylase (COG0284; EC 4.1.1.23): JSW52_08555 (UCE26398.1, 293 aa)
- Adk, Adenylate kinase (COG0563; EC 2.7.4.3): JSW52_04785 (UCE28068.1, 218 aa)
- PyrH, Uridylate kinase (COG0528; EC 2.7.4.22): JSW52_10965 (UCE26849.1, 235 aa)
- PyrG, CTP synthase (UTP-ammonia lyase) (COG0504; EC 6.3.4.2): JSW52_12220 (UCE27096.1, 553 aa)
Not found in this genome: PyrC (COG0418), Ndk (COG0105)
